MapMan bin: Protein biosynthesis > organelle machinery > plastidial ribosome > plastidial ribosome-associated proteins
Species: Medicago truncatula
Database: MapMan bin assignment (PLAZA 5.0)
Identifier: 17.7.2.3
Parent bin: Protein biosynthesis > organelle machinery > plastidial ribosome
Child terms with annotated genes: Protein biosynthesis > organelle machinery > plastidial ribosome > plastidial ribosome-associated proteins > hibernation-promoting factor (PSRP1) (1); Protein biosynthesis > organelle machinery > plastidial ribosome > plastidial ribosome-associated proteins > ribosome biogenesis factor (PAC) (1); Protein biosynthesis > organelle machinery > plastidial ribosome > plastidial ribosome-associated proteins > ribosome biogenesis factor (CRASS) (1); Protein biosynthesis > organelle machinery > plastidial ribosome > plastidial ribosome-associated proteins > ribosome biogenesis factor (RsgA) (2); Protein biosynthesis > organelle machinery > plastidial ribosome > plastidial ribosome-associated proteins > ribosome biogenesis factor (CGL20) (1); Protein biosynthesis > organelle machinery > plastidial ribosome > plastidial ribosome-associated proteins > ribosome biogenesis factor (RBF1) (1); Protein biosynthesis > organelle machinery > plastidial ribosome > plastidial ribosome-associated proteins > ribosome biogenesis GTPase (RgbA) (1)

Protein biosynthesis > organelle machinery > plastidial ribosome > plastidial ribosome-associated proteins > hibernation-promoting factor (PSRP1) (1):
- Medtr3g092720

Protein biosynthesis > organelle machinery > plastidial ribosome > plastidial ribosome-associated proteins > ribosome biogenesis factor (PAC) (1):
- Medtr1g072640

Protein biosynthesis > organelle machinery > plastidial ribosome > plastidial ribosome-associated proteins > ribosome biogenesis factor (CRASS) (1):
- Medtr6g007887

Protein biosynthesis > organelle machinery > plastidial ribosome > plastidial ribosome-associated proteins > ribosome biogenesis factor (RsgA) (2):
Medtr3g085580, Medtr3g085550

Protein biosynthesis > organelle machinery > plastidial ribosome > plastidial ribosome-associated proteins > ribosome biogenesis factor (CGL20) (1):
- Medtr4g012810

Protein biosynthesis > organelle machinery > plastidial ribosome > plastidial ribosome-associated proteins > ribosome biogenesis factor (RBF1) (1):
- Medtr3g117600

Protein biosynthesis > organelle machinery > plastidial ribosome > plastidial ribosome-associated proteins > ribosome biogenesis GTPase (RgbA) (1):
Medtr7g094890
